Organism: Oryza sativa ssp. indica
Source: MapMan bin assignment (PLAZA 5.0)

Genes assigned to this bin (1):
- OsR498G0306678300.01

MapMan bin: Cell cycle organisation > mitosis and meiosis > meiotic recombination > meiotic initiation > regulatory protein (DYAD/SWI1)
Identifier: 13.3.5.1.2
Parent bin: Cell cycle organisation > mitosis and meiosis > meiotic recombination > meiotic initiation
